UMP biosynthesis via salvage pathway in Agarivorans albus MKT 106

Class: Pyrimidine metabolism. Proteins placed by automatic annotation (unreviewed entries).

Sub-pathway: UMP from uridine
Step 1 of 1: uridine/cytidine kinase (EC 2.7.1.48). Genes: udk (AALB_2111, R9PT95)
  uridine + ATP = UMP + ADP + H(+) [RHEA:16825]
  cytidine + ATP = CMP + ADP + H(+) [RHEA:24674]

Sub-pathway: uracil from uridine (phosphorylase route)
Step 1 of 1: uridine phosphorylase (EC 2.4.2.3); pyrimidine-nucleoside phosphorylase (EC 2.4.2.2). Genes: AALB_2387 (R9PLS2)
  uridine + phosphate = alpha-D-ribose 1-phosphate + uracil [RHEA:24388]

Sub-pathway: UMP from uracil
Step 1 of 1: uracil phosphoribosyltransferase (EC 2.4.2.9). Genes: upp (AALB_3969, R9PRB5)
  UMP + diphosphate = 5-phospho-alpha-D-ribose 1-diphosphate + uracil [RHEA:13017]
